# Breast cancer - Bos indicus (zebu cattle)
KEGG pathway biu05224
Organism: Bos indicus (zebu cattle) (Eukaryotes > Animals > Mammals > Artiodactyla)
The steps and any description are KEGG's general ones. This genome's genes are matched to them by orthology.
Class: Human Diseases > Cancer: specific types

Breast cancer is the leading cause of cancer death among women worldwide. The vast majority of breast cancers are carcinomas that originate from cells lining the milk-forming ducts of the mammary gland. The molecular subtypes of breast cancer, which are based on the presence or absence of hormone receptors (estrogen and progesterone subtypes) and human epidermal growth factor receptor-2 (HER2), include: hormone receptor positive and HER2 negative (luminal A subtype), hormone receptor positive and HER2 positive (luminal B subtype), hormone receptor negative and HER2 positive (HER2 positive), and hormone receptor negative and HER2 negative (basal-like or triple-negative breast cancers (TNBCs)). Hormone receptor positive breast cancers are largely driven by the estrogen/ER pathway. In HER2 positive breast tumours, HER2 activates the PI3K/AKT and the RAS/RAF/MAPK pathways, and stimulate cell growth, survival and differentiation. In patients suffering from TNBC, the deregulation of various signalling pathways (Notch and Wnt/beta-catenin), EGFR protein have been confirmed. In the case of breast cancer only 8% of all cancers are hereditary, a phenomenon linked to genetic changes in BRCA1 or BRCA2. Somatic mutations in only three genes (TP53, PIK3CA and GATA3) occurred at >10% incidence across all breast cancers.

[Interactions and regulation (reference wiring, genes placed by orthology)]
- Estradiol-17beta binds the complex of NCOA1/NCOA3 + FOS/JUN/SP1 + ESR2.
- ESR2 induces expression of CCND1 and MYC.
- Estradiol-17beta binds ESR2.
- Progesterone binds PGR.
- Estradiol-17beta binds the complex of NCOA1/NCOA3 + ESR2.
- Progesterone binds the complex of PGR + NCOA1/NCOA3.
- FGF1 group (FGF1, FGF2, FGF20, FGF3, FGF16, FGF6, FGF22, FGF7, FGF9, FGF18, FGF10, FGF8, FGF19, FGF21, FGF23) activates FGFR1.
- FGFR1 activates SHC1 group (SHC1, SHC2, SHC3, SHC4) and PIK3CA group (PIK3CA, PIK3CB, PIK3CD, PIK3R3, PIK3R2, PIK3R1).
- SHC1 group activates GRB2.
- GRB2 activates SOS2/SOS1.
- SOS2/SOS1 activates KRAS/NRAS/109560940 [HRAS].
- KRAS/NRAS/109560940 [HRAS] activates ARAF/BRAF/RAF1.
- ARAF/BRAF/RAF1 activates MAP2K1/MAP2K2 by phosphorylation.
- MAP2K1/MAP2K2 activates MAPK1/MAPK3 by phosphorylation.
- PIK3CA group activates Phosphatidylinositol-3,4,5-trisphosphate.
- Phosphatidylinositol-3,4,5-trisphosphate activates AKT3/AKT2.
- AKT3/AKT2 indirectly activates MTOR.
- MTOR activates RPS6KB2/RPS6KB1.
- ERBB2 activates SHC1 group and PIK3CA group.
- PTEN inhibits Phosphatidylinositol-3,4,5-trisphosphate by dephosphorylation.
- PGR induces expression of WNT1/WNT4 and TNFSF11.
- IGF1 activates IGF1R.
- IGF1R activates SHC1 group and PIK3CA group.
- EGF activates EGFR.
- EGFR activates SHC1 group and PIK3CA group.
- TP53 has lost its interaction with CDKN1A, GADD45A/GADD45B/GADD45G, BAX, BAK1, DDB2 and POLK.
- The complex of CDK4/CDK6 + CCND1 phosphorylates RB1.
- RB1 dissociates from E2F1/E2F2/E2F3.
- JAG1 activates NOTCH1 group (NOTCH1, NOTCH2, NOTCH3, NOTCH4).
- NOTCH1 group induces expression of ERBB2, HES1, HEYL/HEY2/HEY1 and FLT4.
- HES1 induces expression of CCND1, CDKN1A, MYC, NFKB2 and ERBB2.
- HEYL/HEY2/HEY1 induces expression of CCND1, CDKN1A, MYC, NFKB2 and ERBB2.
- KIT activates SHC1 group and PIK3CA group.
- DLL1/DLL4/DLL3 activates NOTCH1 group.
- WNT2B group (WNT2B, WNT2, WNT3A, WNT3, WNT4, WNT5B, WNT5A, WNT6, WNT7B, WNT7A, WNT8A, WNT8B, WNT9A, WNT10B, WNT10A, WNT11, WNT1) activates the complex of LRP5/LRP6 + FZD1 group (FZD1, FZD7, FZD2, FZD3, FZD4, FZD8, FZD5, FZD6, FZD10, FZD9, 109575114 [FZD3]).
- FZD1 group activates DVL3/DVL1/DVL2.
- FRAT1/FRAT2 binds DVL3/DVL1/DVL2.
- AXIN1 binds APC2/APC.
- CTNNB1 binds CSNK1A1/109555032 [CSNK1A]/109555033 [CSNK1A].
- CTNNB1 activates TCF7 group (TCF7, TCF7L1, TCF7L2, LEF1).
- TCF7 group induces expression of MYC and CCND1.

[Genes]
- WNT2B (109555924): protein Wnt-2b [K00182]
- WNT2 (109557407): protein Wnt-2 [K00182]
- WNT3A (109561352): protein Wnt-3a [K00312]
- WNT3 (109573450): proto-oncogene Wnt-3 [K00312]
- WNT4 (109576138): protein Wnt-4 [K00408]
- WNT5B (109559776): protein Wnt-5b [K00444]
- WNT5A (109576252): protein Wnt-5a [K00444]
- WNT6 (109570782): protein Wnt-6 [K00445]
- WNT7B (109558644): protein Wnt-7b [K00572]
- WNT7A (109576501): protein Wnt-7a [K00572]
- WNT8A (109561268): protein Wnt-8a [K00714]
- WNT8B (109578990): protein Wnt-8b [K00714]
- PIK3CA (109557823): LOW QUALITY PROTEIN: phosphatidylinositol 4,5-bisphosphate 3-kinase catalytic subunit alpha isoform [K00922; EC 2.7.1.153]
- PIK3CB (109559805): phosphatidylinositol 4,5-bisphosphate 3-kinase catalytic subunit beta isoform [K00922; EC 2.7.1.153]
- PIK3CD (109570415): phosphatidylinositol 4,5-bisphosphate 3-kinase catalytic subunit delta isoform [K00922; EC 2.7.1.153]
- WNT9A (109560806): protein Wnt-9a [K01064]
- PTEN (109552991): phosphatidylinositol 3,4,5-trisphosphate 3-phosphatase and dual-specificity protein phosphatase PTEN [K01110; EC 3.1.3.16, 3.1.3.48, 3.1.3.67]
- WNT10B (109559150): protein Wnt-10b [K01357]
- WNT10A (109570791): protein Wnt-10a [K01357]
- WNT11 (109569843): protein Wnt-11 [K01384]
- APC2 (109561990): adenomatous polyposis coli protein 2 [K02085]
- APC (109564604): adenomatous polyposis coli protein isoform X1 [K02085]
- CDK4 (109559308): cyclin-dependent kinase 4 [K02089; EC 2.7.11.22]
- CDK6 (109558203): cyclin-dependent kinase 6 isoform X1 [K02091; EC 2.7.11.22]
- CTNNB1 (109576112): catenin beta-1 [K02105]
- AXIN1 (109578518): axin-1 isoform X1 [K02157]
- BAX (109571778): apoptosis regulator BAX [K02159]
- BAX (109571977): apoptosis regulator BAX [K02159]
- FZD2 (109574394): frizzled-2 [K02235]
- FZD3 (109562801): frizzled-3 [K02329]
- 109575114: frizzled 3 [K02329]
- DVL3 (109562775): segment polarity protein dishevelled homolog DVL-3 [K02353]
- DVL1 (109570328): segment polarity protein dishevelled homolog DVL-1 isoform X1 [K02353]
- DVL2 (109573933): LOW QUALITY PROTEIN: segment polarity protein dishevelled homolog DVL-2 [K02353]
- FZD4 (109554353): frizzled-4 [K02354]
- FZD8 (109567602): LOW QUALITY PROTEIN: frizzled-8 [K02375]
- FZD5 (109570198): frizzled-5 [K02375]
- FZD6 (109568539): frizzled-6 [K02376]
- FZD1 (109558182): frizzled-1 [K02432]
- FZD7 (109569613): frizzled-7 [K02432]
- NOTCH1 (109565681): LOW QUALITY PROTEIN: neurogenic locus notch homolog protein 1 [K02599]
- TCF7 (109562015): transcription factor 7 isoform X1 [K02620]
- PIK3R3 (109556345): phosphoinositide-3-kinase regulatory subunit alpha/beta/delta [K02649]
- PIK3R2 (109561418): phosphatidylinositol 3-kinase regulatory subunit beta [K02649]
- PIK3R1 (109574805): LOW QUALITY PROTEIN: phosphatidylinositol 3-kinase regulatory subunit alpha [K02649]
- 109560940: GTPase HRas-like [K02833]
- FZD10 (109571551): frizzled-10 [K02842]
- FZD9 (109578168): frizzled-9 [K02842]
- LRP5 (109554405): low-density lipoprotein receptor-related protein 5 isoform X1 [K03068]
- LRP6 (109559652): low-density lipoprotein receptor-related protein 6 isoform X1 [K03068]
- FRAT1 (109553209): proto-oncogene FRAT1 [K03069]
- FRAT2 (109553193): GSK-3-binding protein FRAT2 [K03096]
- SOS2 (109564346): son of sevenless homolog 2 [K03099]
- SOS1 (109566002): son of sevenless homolog 1 isoform X1 [K03099]
- WNT1 (109558697): proto-oncogene Wnt-1 [K03209]
- POLK (109564642): DNA polymerase kappa isoform X1 [K03511; EC 2.7.7.7]
- EGF (109559983): LOW QUALITY PROTEIN: pro-epidermal growth factor [K04357]
- FGF20 (109553379): fibroblast growth factor 20 [K04358]
- FGF3 (109554256): fibroblast growth factor 4-like [K04358]
- FGF16 (109555562): fibroblast growth factor 16 [K04358]
- FGF6 (109559742): fibroblast growth factor 6 [K04358]
- FGF22 (109561058): fibroblast growth factor 22 [K04358]
- FGF7 (109565142): fibroblast growth factor 7 [K04358]
- FGF9 (109567047): fibroblast growth factor 9 [K04358]
- FGF18 (109575026): fibroblast growth factor 18 [K04358]
- FGF10 (109575038): fibroblast growth factor 10 [K04358]
- FGF8 (109579084): fibroblast growth factor 8 [K04358]
- EGFR (109576048): epidermal growth factor receptor [K04361; EC 2.7.10.1]
- FGFR1 (109553304): fibroblast growth factor receptor 1 isoform X1 [K04362; EC 2.7.10.1]
- GRB2 (109574040): growth factor receptor-bound protein 2 [K04364]
- BRAF (109557698): serine/threonine-protein kinase B-raf isoform X1 [K04365; EC 2.7.11.1]
- RAF1 (109576053): LOW QUALITY PROTEIN: RAF proto-oncogene serine/threonine-protein kinase [K04366; EC 2.7.11.1]
- MAP2K1 (109564697): dual specificity mitogen-activated protein kinase kinase 1 isoform X1 [K04368; EC 2.7.12.2]
- MAP2K2 (109561751): dual specificity mitogen-activated protein kinase kinase 2 [K04369; EC 2.7.12.2]
- MAPK1 (109570973): mitogen-activated protein kinase 1 [K04371; EC 2.7.11.24]
- MAPK3 (109578667): mitogen-activated protein kinase 3 [K04371; EC 2.7.11.24]
- MYC (109568594): myc proto-oncogene protein [K04377]
- FOS (109565363): proto-oncogene c-Fos [K04379]
- GADD45A (109556176): growth arrest and DNA damage-inducible protein GADD45 alpha [K04402]
- GADD45B (109561788): growth arrest and DNA damage-inducible protein GADD45 beta [K04402]
- GADD45G (109563283): growth arrest and DNA damage-inducible protein GADD45 gamma [K04402]
- JUN (109556235): transcription factor AP-1 [K04448]
- TP53 (109574238): cellular tumor antigen p53 [K04451]
- AKT3 (109570286): RAC-gamma serine/threonine-protein kinase isoform X1 [K04456; EC 2.7.11.1]
- AKT2 (109572496): RAC-beta serine/threonine-protein kinase [K04456; EC 2.7.11.1]
- NFKB2 (109553030): nuclear factor NF-kappa-B p100 subunit isoform X1 [K04469]
- TCF7L1 (109565564): transcription factor 7-like 1 [K04490]
- TCF7L2 (109553057): transcription factor 7-like 2 isoform X1 [K04491]
- LEF1 (109560266): lymphoid enhancer-binding factor 1 isoform X1 [K04492]
- CCND1 (109554439): G1/S-specific cyclin-D1 [K04503]
- SP1 (109559035): transcription factor Sp1 isoform X1 [K04684]
- RPS6KB2 (109554358): ribosomal protein S6 kinase beta-2 [K04688; EC 2.7.11.1]
- RPS6KB1 (109573726): ribosomal protein S6 kinase beta-1 [K04688; EC 2.7.11.1]
- ERBB2 (109573971): LOW QUALITY PROTEIN: receptor tyrosine-protein kinase erbB-2 [K05083; EC 2.7.10.1]
- IGF1R (109575129): insulin-like growth factor 1 receptor [K05087; EC 2.7.10.1]
- KIT (109560477): mast/stem cell growth factor receptor Kit isoform X1 [K05091; EC 2.7.10.1]
- FLT4 (109561327): vascular endothelial growth factor receptor 3 isoform X1 [K05097; EC 2.7.10.1]
- IGF1 (109559448): insulin-like growth factor I isoform X1 [K05459]
- TNFSF11 (109566677): tumor necrosis factor ligand superfamily member 11 [K05473]
- DLL1 (109564135): delta-like protein 1 [K06051]
- DLL4 (109564955): delta-like protein 4 [K06051]
- DLL3 (109572127): delta-like protein 3 [K06051]
- JAG1 (109567857): protein jagged-1 isoform X1 [K06052]
- HES1 (109556511): transcription factor HES-1 [K06054]
- SHC1 (109553931): SHC-transforming protein 1 isoform X1 [K06279]
- RB1 (109566987): retinoblastoma-associated protein [K06618]
- E2F3 (109577245): transcription factor E2F3 [K06620]
- CDKN1A (109577247): cyclin-dependent kinase inhibitor 1 isoform X1 [K06625]
- MTOR (109570401): serine/threonine-protein kinase mTOR [K07203; EC 2.7.11.1]
- KRAS (109559581): GTPase KRas isoform X1 [K07827]
- NRAS (109555890): GTPase NRas [K07828]
- ESR2 (109565239): estrogen receptor beta [K08551]
- PGR (109568768): progesterone receptor [K08556]
- BRCA2 (109566792): breast cancer type 2 susceptibility protein [K08775]
- ARAF (109555027): serine/threonine-protein kinase A-Raf isoform X1 [K08845; EC 2.7.11.1]
- 109555032: casein kinase I isoform X1 [K08957; EC 2.7.11.1]
- 109555033: casein kinase I-like [K08957; EC 2.7.11.1]
- CSNK1A1 (109562188): casein kinase I isoform X1 [K08957; EC 2.7.11.1]
- HEYL (109556463): hairy/enhancer-of-split related with YRPW motif-like protein isoform X1 [K09091]
- HEY2 (109563755): hairy/enhancer-of-split related with YRPW motif protein 2 [K09091]
- HEY1 (109568625): hairy/enhancer-of-split related with YRPW motif protein 1 [K09091]
- NCOA1 (109566334): nuclear receptor coactivator 1 isoform X1 [K09101; EC 2.3.1.48]
- E2F2 (109576116): transcription factor E2F2 [K09389]
- DDB2 (109569541): DNA damage-binding protein 2 isoform X1 [K10140]
- BRCA1 (109573698): breast cancer type 1 susceptibility protein isoform X1 [K10605; EC 2.3.2.27]
- NCOA3 (109567523): nuclear receptor coactivator 3 isoform X1 [K11256; EC 2.3.1.48]
- BAK1 (109577301): bcl-2 homologous antagonist/killer [K14021]
- SHC2 (109561056): SHC-transforming protein 2 [K17447]
- SHC3 (109562580): SHC-transforming protein 3 [K17448]
- SHC4 (109565147): SHC-transforming protein 4 [K17449]
- E2F1 (109567683): transcription factor E2F1 [K17454]
- FGF1 (109562156): fibroblast growth factor 1 isoform X1 [K18496]
- FGF2 (109570879): LOW QUALITY PROTEIN: fibroblast growth factor 2 [K18497]
- NOTCH2 (109555853): neurogenic locus notch homolog protein 2 isoform X1 [K20994]
- NOTCH3 (109561483): LOW QUALITY PROTEIN: neurogenic locus notch homolog protein 3 [K20995]
- NOTCH4 (109577271): neurogenic locus notch homolog protein 4 [K20996]
- FGF23 (109559743): fibroblast growth factor 23 [K22428]
- FGF21 (109572074): fibroblast growth factor 21 [K22429]
- FGF19 (109554150): fibroblast growth factor 19 [K22603]
